Amino Acid Metabolism in Cycloclasticus pugetii PS 1
Subsystem of EMBL GEMs Cycloclasticus pugetii PS 1, a genome-scale metabolic model of Cycloclasticus pugetii PS 1. It holds 3 reactions and 3 genes.
The model file names no subsystems; reactions are grouped by the subsystem or pathway that their identifiers have in BiGG, VMH, KEGG or MetaCyc, so a group may be only a fragment of its pathway.

1. L-alanine dehydrogenase (ALAD_L), EC 1.4.1.1
   L-Alanine + H2O + NAD+ → H+ + NADH + Ammonium + Pyruvate  (cytosol)
   Genes: WP_020162170.1

2. Ornithine transacetylase (ORNTAC), EC 2.3.1.35
   N2-Acetyl-L-ornithine + L-Glutamate ⇌ N-Acetyl-L-glutamate + Ornithine  (cytosol)
   Genes: WP_020161771.1

3. Phosphoserine:homoserine phosphotransferase (STPT1)
   L-Homoserine + O-Phospho-L-serine → O-Phospho-L-homoserine + L-Serine  (cytosol)
   Genes: WP_015006667.1